# Coenzyme metabolism > molybdenum cofactor biosynthesis > precursor Z biosynthesis > accessory protein (CNX3)

Organism: Allium sativum
Source: MapMan bin assignment (PLAZA 5.0)

Genes assigned to this bin (2):
- Asa1G02973
- Asa7G04473

Identifier: 7.1.1.2
Parent bin: Coenzyme metabolism > molybdenum cofactor biosynthesis > precursor Z biosynthesis
